MapMan bin: Enzyme classification > EC_2 transferases > EC_2.8 transferase transferring sulfur-containing group
Species: Zostera marina
Database: MapMan bin assignment (PLAZA 5.0)
Identifier: 50.2.8
Parent bin: Enzyme classification > EC_2 transferases

Genes assigned to this bin (14):
Zosma02g11360, Zosma02g11250, Zosma03g11890, Zosma02g11260, Zosma04g21020, Zosma04g21380, Zosma03g11950, Zosma01g17850, Zosma04g21360, Zosma02g11330, Zosma02g11380, Zosma03g11960, Zosma04g21370, Zosma06g11680
